Creatine biosynthesis in Alligator mississippiensis

Class: Amine and polyamine biosynthesis. Proteins placed by automatic annotation (unreviewed entries).

Sub-pathway: creatine from L-arginine and glycine
Step 1 of 2: glycine amidinotransferase (EC 2.1.4.1). Genes: GATM (Y1Q_0001431, A0A151M9D4)
  L-arginine + glycine = guanidinoacetate + L-ornithine [RHEA:13201]

Not placed at a step:
Other members. Genes: GAMT (Y1Q_0005847, A0A151PFT9)
